L-serine biosynthesis in Lentinus tigrinus ALCF2SS1-6

Class: Amino-acid biosynthesis. Proteins placed by automatic annotation (unreviewed entries).

Sub-pathway: L-serine from 3-phospho-D-glycerate
Step 2 of 3: phosphoserine transaminase (EC 2.6.1.52). Genes: L227DRAFT_582994 (A0A5C2SS45)
  O-phospho-L-serine + 2-oxoglutarate = 3-phosphooxypyruvate + L-glutamate [RHEA:14329]
